Triacylglycerol biosynthesis in Microbacterium halimionae

Class: Glycerolipid metabolism. Proteins placed by automatic annotation (unreviewed entries).

Member: diacylglycerol O-acyltransferase (EC 2.3.1.20). Genes: FHX48_002273 (A0A7W3JQJ0)
  an acyl-CoA + a 1,2-diacyl-sn-glycerol = a triacyl-sn-glycerol + CoA [RHEA:10868]
